Nucleotides in Paraburkholderia phymatum STM815
Subsystem of EMBL GEMs Paraburkholderia phymatum STM815, a genome-scale metabolic model of Paraburkholderia phymatum STM815. It holds 3 reactions and 3 genes.
The model file names no subsystems; reactions are grouped by the subsystem or pathway that their identifiers have in BiGG, VMH, KEGG or MetaCyc, so a group may be only a fragment of its pathway.

- CMP + CTP <-> 2 CDP in the cytosol. Adenylate kinase, encoded by WP_012399952.1.
- CTP + DCMP <-> CDP + DCDP in the cytosol. Adenylate kinase, encoded by WP_012399952.1.
- ATP + H+ + Sulfate -> Adenosine 5'-phosphosulfate + Diphosphate in the cytosol. Sulfate adenylyltransferase (EC 2.7.7.4), encoded by WP_012401612.1 and WP_012401613.1.